# Ether lipid metabolism - Porcisia hertigi
KEGG pathway phet00565
Organism: Porcisia hertigi (Eukaryotes > Protists > Euglenozoa > Kinetoplasts)
Derived from the reference map by orthology, which does not show that the pathway is active here.
Class: Metabolism > Lipid metabolism

Reactions:
- 1-(1-Alkenyl)-sn-glycero-3-phosphoethanolamine => 1-(1-Alkenyl)-sn-glycero-3-phosphate. 1-(1-Alkenyl)-sn-glycero-3-phosphoethanolamine + H2O <=> 1-(1-Alkenyl)-sn-glycero-3-phosphate + Ethanolamine (R07388, EC 3.1.4.39). Catalysed by lysophospholipase D: JKF63_03635 (94289713).
- O-1-Alk-1-enyl-2-acyl-sn-glycero-3-phosphoethanolamine <=> 1-Alkenyl-2-acylglycerol. O-1-Alk-1-enyl-2-acyl-sn-glycero-3-phosphoethanolamine + CMP <=> 1-Alkenyl-2-acylglycerol + CDP-ethanolamine (R07384, EC 2.7.8.1). Catalysed by ethanolaminephosphotransferase: JKF63_00871 (94286997).
- 2-Acetyl-1-alkyl-sn-glycero-3-phosphocholine => 1-Organyl-2-lyso-sn-glycero-3-phosphocholine. 2-Acetyl-1-alkyl-sn-glycero-3-phosphocholine + H2O <=> 1-Organyl-2-lyso-sn-glycero-3-phosphocholine + Acetate (R04452, EC 3.1.1.47). Catalysed by platelet-activating factor acetylhydrolase: JKF63_01302 (94287426).
- 2-Acyl-1-alkyl-sn-glycero-3-phosphate => 1-Alkyl-2-acylglycerol. 2-Acyl-1-alkyl-sn-glycero-3-phosphate + H2O <=> 1-Alkyl-2-acylglycerol + Orthophosphate (R04162, EC 3.1.3.4). Catalysed by phospholipid phosphatase: JKF63_06528 (94292554), JKF63_06545 (94292571).
- 1-Alkyl-2-acylglycerol => 1-Alkyl-2-acylglycerophosphoethanolamine. CDP-ethanolamine + 1-Alkyl-2-acylglycerol <=> CMP + 1-Alkyl-2-acylglycerophosphoethanolamine (R06364, EC 2.7.8.1). Catalysed by ethanolaminephosphotransferase: JKF63_00871.
- 1-Alkyl-2-acylglycerophosphoethanolamine => O-1-Alk-1-enyl-2-acyl-sn-glycero-3-phosphoethanolamine. 1-Alkyl-2-acylglycerophosphoethanolamine + 2 Ferrocytochrome b5 + Oxygen + 2 H+ <=> O-1-Alk-1-enyl-2-acyl-sn-glycero-3-phosphoethanolamine + 2 Ferricytochrome b5 + 2 H2O (R04571, EC 1.14.19.77). Catalysed by plasmanylethanolamine desaturase: JKF63_05018 (94291065).
- Acylglycerone phosphate => O-Alkylglycerone phosphate. Acylglycerone phosphate + Long-chain alcohol <=> O-Alkylglycerone phosphate + Long-chain acid anion (R04311, EC 2.5.1.26). Catalysed by alkyldihydroxyacetonephosphate synthase: JKF63_02809 (94288910).
